Organism: Eragrostis curvula
Source: MapMan bin assignment (PLAZA 5.0)

Subgroup 1 (2):
EJB05_19697, EJB05_31976

Subgroup 2 (3):
EJB05_45512, EJB05_45532, EJB05_19989

MapMan bin: Protein homeostasis > ubiquitin-proteasome system > ubiquitin-fold protein conjugation > RUB/NEDD8 conjugation (neddylation) > RUB ligase E3 activities
Identifier: 19.2.2.3.4
Parent bin: Protein homeostasis > ubiquitin-proteasome system > ubiquitin-fold protein conjugation > RUB/NEDD8 conjugation (neddylation)
Child terms with annotated genes: Protein homeostasis > ubiquitin-proteasome system > ubiquitin-fold protein conjugation > RUB/NEDD8 conjugation (neddylation) > RUB ligase E3 activities > RUB ligase E3 protein (RBX1) (2); Protein homeostasis > ubiquitin-proteasome system > ubiquitin-fold protein conjugation > RUB/NEDD8 conjugation (neddylation) > RUB ligase E3 activities > RUB ligase E3 protein (DCN1) (3)
